# Steroid biosynthesis - Falco rusticolus (gyrfalcon)
KEGG pathway frs00100
Organism: Falco rusticolus (gyrfalcon) (Eukaryotes > Animals > Birds > Falconiformes)
Projected from a reference pathway through KEGG orthologs, so not all of it need apply to this organism.
Only part of this genome's gene assignments is listed here.
Class: Metabolism > Lipid metabolism

Cholesterol biosynthesis, FPP => cholesterol (module M00101, partly present)
(1) trans,trans-Farnesyl diphosphate => Presqualene diphosphate. 2 trans,trans-Farnesyl diphosphate <=> Diphosphate + Presqualene diphosphate (R00702, EC 2.5.1.21). Catalysed by farnesyl-diphosphate farnesyltransferase: FDFT1 (119149739).
(2) Presqualene diphosphate => Squalene. Presqualene diphosphate + NADPH + H+ <=> Diphosphate + Squalene + NADP+ (R02872, EC 2.5.1.21). Catalysed by farnesyl-diphosphate farnesyltransferase: FDFT1.
(3) Squalene => (S)-2,3-Epoxysqualene. Squalene + Oxygen + [Reduced NADPH---hemoprotein reductase] <=> (S)-2,3-Epoxysqualene + [Oxidized NADPH---hemoprotein reductase] + H2O (R02874, EC 1.14.14.17). Catalysed by squalene monooxygenase: SQLE (119145372).
(4) (S)-2,3-Epoxysqualene <=> Lanosterol (R03199, EC 5.4.99.7). Catalysed by lanosterol synthase: LSS (119152825).
(5) Lanosterol => 4,4-Dimethyl-5alpha-cholesta-8,14,24-trien-3beta-ol. Reaction R05640.
(6) 4,4-Dimethyl-5alpha-cholesta-8,14,24-trien-3beta-ol => 14-Demethyllanosterol. 14-Demethyllanosterol + NADP+ <=> 4,4-Dimethyl-5alpha-cholesta-8,14,24-trien-3beta-ol + NADPH + H+ (R05639, EC 1.3.1.70). Catalysed by Delta14-sterol reductase (lamin-B receptor): LBR (119156054).
(7) 14-Demethyllanosterol => 4alpha-Methylzymosterol-4-carboxylate. 14-Demethyllanosterol + 6 Ferrocytochrome b5 + 3 Oxygen + 6 H+ <=> 4alpha-Methylzymosterol-4-carboxylate + 6 Ferricytochrome b5 + 4 H2O (R07509, EC 1.14.18.9). Catalysed by methylsterol monooxygenase: MSMO1 (119143264).
(8) 4alpha-Methylzymosterol-4-carboxylate => 3-Keto-4-methylzymosterol. Reaction R07494.
(9) 3-Keto-4-methylzymosterol => 4alpha-Methylzymosterol. Reaction R07495.
(10) 4alpha-Methylzymosterol => 4alpha-Carboxy-5alpha-cholesta-8,24-dien-3beta-ol. 4alpha-Methylzymosterol + 6 Ferrocytochrome b5 + 3 Oxygen + 6 H+ <=> 4alpha-Carboxy-5alpha-cholesta-8,24-dien-3beta-ol + 6 Ferricytochrome b5 + 4 H2O (R12403, EC 1.14.18.9). Catalysed by methylsterol monooxygenase: MSMO1.
(11) 4alpha-Carboxy-5alpha-cholesta-8,24-dien-3beta-ol => Zymosterone. Reaction R12404.
(12) Zymosterone => Zymosterol. Reaction R12405.
(13) Zymosterol <=> 5alpha-Cholest-8-en-3beta-ol. Zymosterol + NADPH + H+ <=> 5alpha-Cholest-8-en-3beta-ol + NADP+ (R07498, EC 1.3.1.72). Catalysed by Delta24-sterol reductase: DHCR24 (119155614).
(14) 5alpha-Cholest-8-en-3beta-ol => Lathosterol. Reaction R03353.
(15) Lathosterol => 7-Dehydrocholesterol. Lathosterol + 2 Ferrocytochrome b5 + Oxygen + 2 H+ <=> 7-Dehydrocholesterol + 2 Ferricytochrome b5 + 2 H2O (R07215, EC 1.14.19.20). Catalysed by Delta7-sterol 5-desaturase: SC5D (119158164).
(16) 7-Dehydrocholesterol => Cholesterol. Reaction R01451 or R01456.

Further reactions
  Delta7-Avenasterol => 5-Dehydroavenasterol. Delta7-Avenasterol + 2 Ferrocytochrome b5 + Oxygen + 2 H+ <=> 5-Dehydroavenasterol + 2 Ferricytochrome b5 + 2 H2O (R07486, EC 1.14.19.20). Catalysed by Delta7-sterol 5-desaturase: SC5D.
  Isofucosterol => beta-Sitosterol. Isofucosterol + NADPH + H+ <=> beta-Sitosterol + NADP+ (R07488, EC 1.3.1.-). Catalysed by Delta24-sterol reductase: DHCR24.
  Episterol => 5-Dehydroepisterol. Episterol + 2 Ferrocytochrome b5 + Oxygen + 2 H+ <=> 5-Dehydroepisterol + 2 Ferricytochrome b5 + 2 H2O (R07491, EC 1.14.19.20). Catalysed by Delta7-sterol 5-desaturase: SC5D.
  24-Methylenecholesterol => Campesterol. 24-Methylenecholesterol + NADPH + H+ <=> Campesterol + NADP+ (R07493, EC 1.3.1.-). Catalysed by Delta24-sterol reductase: DHCR24.
  Episterol => 5,7,24(28)-Ergostatrienol. Episterol + 2 Ferrocytochrome b5 + Oxygen + 2 H+ <=> 5,7,24(28)-Ergostatrienol + 2 Ferricytochrome b5 + 2 H2O (R07505). Catalysed by Delta7-sterol 5-desaturase: SC5D.
  24-Methylenecholesterol => 24-epi-Campesterol. 24-Methylenecholesterol + NADPH + H+ <=> 24-epi-Campesterol + NADP+ (R11096, EC 1.3.1.-). Catalysed by Delta24-sterol reductase: DHCR24.
  Lanosterol <=> 24,25-Dihydrolanosterol. Lanosterol + NADPH + H+ <=> 24,25-Dihydrolanosterol + NADP+ (R03689, EC 1.3.1.72). Catalysed by Delta24-sterol reductase: DHCR24.
  14-Demethyllanosterol <=> 4,4-Dimethyl-5alpha-cholesta-8-en-3beta-ol. 14-Demethyllanosterol + NADPH + H+ <=> 4,4-Dimethyl-5alpha-cholesta-8-en-3beta-ol + NADP+ (R07499, EC 1.3.1.72). Catalysed by Delta24-sterol reductase: DHCR24.
  7-Dehydrodesmosterol <=> 7-Dehydrocholesterol. 7-Dehydrodesmosterol + NADPH + H+ <=> 7-Dehydrocholesterol + NADP+ (R07507, EC 1.3.1.72). Catalysed by Delta24-sterol reductase: DHCR24.
  Lathosterol <=> 5alpha-Cholesta-7,24-dien-3beta-ol. Lathosterol + NADP+ <=> 5alpha-Cholesta-7,24-dien-3beta-ol + NADPH + H+ (R05703, EC 1.3.1.72). Catalysed by Delta24-sterol reductase: DHCR24.
  Cholesterol <=> Desmosterol. Cholesterol + NADP+ <=> Desmosterol + H+ + NADPH (R01457, EC 1.3.1.72). Catalysed by Delta24-sterol reductase: DHCR24.
  Cholesterol ester => Cholesterol. Cholesterol ester + H2O <=> Cholesterol + Fatty acid (R01462, EC 3.1.1.13). Catalysed by bile salt-stimulated lipase: CEL (119153917).
  Calcidiol => Secalciferol. Calcidiol + 2 Reduced adrenal ferredoxin + 2 H+ + Oxygen <=> Secalciferol + 2 Oxidized adrenal ferredoxin + H2O (R09516, EC 1.14.15.16). Catalysed by vitamin D3 24-hydroxylase: 119154265.
  Calcitriol => Calcitetrol. Calcitriol + 2 Reduced adrenal ferredoxin + 2 H+ + Oxygen <=> Calcitetrol + 2 Oxidized adrenal ferredoxin + H2O (R09515, EC 1.14.15.16). Catalysed by vitamin D3 24-hydroxylase: 119154265.
